Pathway: RNA polymerase - Haloterrigena turkmenica
KEGG pathway htu03020
Organism: Haloterrigena turkmenica (Prokaryotes > Archaea > Methanobacteriota > Haloterrigena)
Derived from the reference map by orthology, which does not show that the pathway is active here.
Class: Genetic Information Processing > Transcription

## Genes
- Htur_0352: DNA-directed RNA polymerase subunit B [K03044; EC 2.7.7.6]
- Htur_0351: RNA polymerase beta subunit [K03045; EC 2.7.7.6]
- Htur_0353: DNA-directed RNA polymerase subunit A' [K03041; EC 2.7.7.6]
- Htur_0354: DNA-directed RNA polymerase, subunit A'' [K03042; EC 2.7.7.6]
- Htur_2551: RNA polymerase insert [K03047; EC 2.7.7.6]
- Htur_1793: RNA polymerase dimerization [K03056; EC 2.7.7.6]
- Htur_3454: DNA-directed RNA polymerase [K03049; EC 2.7.7.6]
- Htur_2389: RNA polymerase Rpb4 [K03051; EC 2.7.7.6]
- Htur_0350: RNA polymerase Rpb5 [K03053; EC 2.7.7.6]
- Htur_2546: RNA polymerase Rpb6 [K03055; EC 2.7.7.6]
- Htur_2547: RNA polymerase, N/8 Kd subunit [K03058; EC 2.7.7.6]
- Htur_1482: RNA polymerase Rbp10 [K03059; EC 2.7.7.6]
